Pathway: Fructose and mannose metabolism - Massilia violaceinigra
KEGG pathway mass00051
Organism: Massilia violaceinigra (Prokaryotes > Bacteria > Betaproteobacteria > Massilia)
Derived from the reference map by orthology, which does not show that the pathway is active here.
Only part of this genome's gene assignments is listed here.
Class: Metabolism > Carbohydrate metabolism

## GDP-Man biosynthesis, Fru-6P => GDP-Man (module M01000, complete in this genome)
1) D-Fructose 6-phosphate <=> D-Mannose 6-phosphate. D-Mannose 6-phosphate <=> D-Fructose 6-phosphate (R00772, EC 5.3.1.8). Catalysed by mannose-1-phosphate guanylyltransferase / mannose-6-phosphate isomerase: CR152_13300.
2) D-Mannose 6-phosphate <=> D-Mannose 1-phosphate (R01818, EC 5.4.2.8). Catalysed by phosphomannomutase / phosphoglucomutase: CR152_12610.
3) D-Mannose 1-phosphate => GDP-mannose. GTP + D-Mannose 1-phosphate <=> Diphosphate + GDP-mannose (R00885, EC 2.7.7.13). Catalysed by mannose-1-phosphate guanylyltransferase / mannose-6-phosphate isomerase: CR152_13300.

## Further reactions
* GDP-mannose => GDP-4-dehydro-6-deoxy-D-mannose. GDP-mannose <=> GDP-4-dehydro-6-deoxy-D-mannose + H2O (R00888, EC 4.2.1.47). Catalysed by GDPmannose 4,6-dehydratase: gmd (CR152_11335).
* D-Fructose => D-Fructose 6-phosphate. ATP + D-Fructose <=> ADP + D-Fructose 6-phosphate (R00760, EC 2.7.1.4). Catalysed by fructokinase: CR152_10345.
* D-Fructose 6-phosphate => D-Fructose 1,6-bisphosphate. ATP + D-Fructose 6-phosphate <=> ADP + D-Fructose 1,6-bisphosphate (R00756, EC 2.7.1.11). Catalysed by ATP-dependent phosphofructokinase / diphosphate-dependent phosphofructokinase: CR152_10920.
* D-Fructose 1,6-bisphosphate => D-Fructose 6-phosphate. D-Fructose 1,6-bisphosphate + H2O <=> D-Fructose 6-phosphate + Orthophosphate (R00762, EC 3.1.3.11). Catalysed by fructose-1,6-bisphosphatase I: CR152_13460.
* D-Fructose 6-phosphate <=> D-Fructose 1,6-bisphosphate. Diphosphate + D-Fructose 6-phosphate <=> Orthophosphate + D-Fructose 1,6-bisphosphate (R00764, EC 2.7.1.90). Catalysed by ATP-dependent phosphofructokinase / diphosphate-dependent phosphofructokinase: CR152_10920.
* D-Fructose 1,6-bisphosphate <=> D-Glyceraldehyde 3-phosphate. D-Fructose 1,6-bisphosphate <=> Glycerone phosphate + D-Glyceraldehyde 3-phosphate (R01068, EC 4.1.2.13). Catalysed by fructose-bisphosphate aldolase, class II: CR152_11160.
* D-Fructose 1-phosphate <=> Glycerone phosphate + D-Glyceraldehyde (R02568, EC 4.1.2.13). Catalysed by fructose-bisphosphate aldolase, class II: CR152_11160.
* 1,4-beta-D-Mannan => D-Mannose. 1,4-beta-D-Mannan + (n-1) H2O <=> n D-Mannose (R01332, EC 3.2.1.78). Catalysed by mannan endo-1,4-beta-mannosidase: CR152_23640.

## Modules complete in this genome
* GDP-Man biosynthesis, Fru-6P => GDP-Man (M01000)
* GDP-6-deoxy-Tal biosynthesis, GDP-Man => GDP-6-deoxy-Tal (M01019)
